# Aminoacyl-tRNA biosynthesis - Pajaroellobacter abortibovis
KEGG pathway pabo00970
Organism: Pajaroellobacter abortibovis (Prokaryotes > Bacteria > Myxococcota > Pajaroellobacter)
Genes are placed on KEGG's reference pathway by orthology. The organism may not use every step.
Class: Genetic Information Processing > Translation

Reactions:
- L-Asparaginyl-tRNA(Asn) => L-Aspartyl-tRNA(Asn). L-Asparaginyl-tRNA(Asn) + L-Glutamate + Orthophosphate + ADP <=> L-Aspartyl-tRNA(Asn) + L-Glutamine + ATP + H2O (R04212, EC 6.3.5.6). Catalysed by aspartyl-tRNA(Asn)/glutamyl-tRNA(Gln) amidotransferase subunit A: gatA (BCY86_05350); aspartyl-tRNA(Asn)/glutamyl-tRNA(Gln) amidotransferase subunit C: BCY86_05345.
- Glutaminyl-tRNA => L-Glutamyl-tRNA(Gln). Glutaminyl-tRNA + L-Glutamate + Orthophosphate + ADP <=> L-Glutamyl-tRNA(Gln) + L-Glutamine + ATP + H2O (R03905, EC 6.3.5.7). Catalysed by aspartyl-tRNA(Asn)/glutamyl-tRNA(Gln) amidotransferase subunit A: gatA; aspartyl-tRNA(Asn)/glutamyl-tRNA(Gln) amidotransferase subunit C: BCY86_05345.
- L-Glutamate => L-Glutamyl-tRNA(Glu). tRNA(Glu) + L-Glutamate + ATP <=> L-Glutamyl-tRNA(Glu) + Diphosphate + AMP (R05578, EC 6.1.1.17). Catalysed by glutamyl-tRNA synthetase: BCY86_08115.

Other genes on the map:
- BCY86_00785: tRNA-Ala [K14218]
- BCY86_03455: tRNA-Ala [K14218]
- BCY86_07630: tRNA-Ala [K14218]
- BCY86_00190: tRNA-Arg [K14219]
- BCY86_01950: tRNA-Arg [K14219]
- BCY86_07600: tRNA-Arg [K14219]
- BCY86_07820: tRNA-Arg [K14219]
- BCY86_08180: tRNA-Arg [K14219]
- BCY86_06510: tRNA-Asn [K14220]
- BCY86_02365: tRNA-Asp [K14221]
- BCY86_02760: tRNA-Cys [K14222]
- BCY86_04895: tRNA-Gln [K14223]
- BCY86_08820: tRNA-Gln [K14223]
- BCY86_01990: tRNA-Glu [K14224]
- BCY86_04900: tRNA-Glu [K14224]
- BCY86_02045: tRNA-Gly [K14225]
- BCY86_05340: tRNA-Gly [K14225]
- BCY86_06950: tRNA-Gly [K14225]
- BCY86_01570: tRNA-His [K14226]
- BCY86_07635: tRNA-Ile [K14227]
- BCY86_00680: tRNA-Leu [K14228]
- BCY86_03000: tRNA-Leu [K14228]
- BCY86_04595: tRNA-Leu [K14228]
- BCY86_05365: tRNA-Leu [K14228]
- BCY86_06230: tRNA-Leu [K14228]
- BCY86_03905: tRNA-Lys [K14229]
- BCY86_08790: tRNA-Lys [K14229]
- BCY86_01695: tRNA-Met [K14230]
- BCY86_01880: tRNA-Met [K14230]
- BCY86_04415: tRNA-Met [K14230]
- BCY86_03875: tRNA-Phe [K14231]
- BCY86_04425: tRNA-Pro [K14232]
- BCY86_04615: tRNA-Pro [K14232]
- BCY86_08155: tRNA-Pro [K14232]
- BCY86_08650: tRNA-Ser [K14233]
- BCY86_09030: tRNA-Ser [K14233]
- BCY86_05615: tRNA-Thr [K14234]
- BCY86_06945: tRNA-Thr [K14234]
- BCY86_06960: tRNA-Thr [K14234]
- BCY86_06935: tRNA-Trp [K14235]
- BCY86_06955: tRNA-Tyr [K14236]
- BCY86_02360: tRNA-Val [K14237]
- BCY86_02490: tRNA-Val [K14237]
- BCY86_06200: tRNA-Val [K14237]
- BCY86_04680: aspartyl/glutamyl-tRNA amidotransferase subunit
